Organism: Drosophila melanogaster

Inferred computationally, by protein orthology, from the curated human pathway; names of forms and residue numbers follow that pathway's proteins.

Steps:

(1) TMEM16F exposes PS, PE on platelets
APLs [cytoplasmic side of plasma membrane] => APLs [external side of plasma membrane]
Catalyst: ANO6:ANO6:Ca2+ [plasma membrane], phospholipid scramblase activity
Where:
  APLs = any of PE, PS
  PE = phosphatidylethanolamine zwitterion
  PS = 3-sn-phosphatidyl-L-serine
  ANO6:ANO6:Ca2+ = complex of 2 Homologues of ANO6, 2 Ca2+
  Homologues of ANO6 = any of subdued(1-910), ANO6 (CG6938), ANO6 (CG10353)
References, PMID: 31291589, 26481309, 23748496, 30622179, 31015464, 35978550, 30679690, 26606969, 38492852, 12814644, 30785399, 23021219, 36098799, 37573365, 21107324, 27810927, 37106071, 23530199, 26417084

Genes (3): CG10353, CG6938, subdued

Name of the pathway: Amplification and propagation of coagulation cascade
Reactome R-DME-9769743

Parent pathway: Coagulation pathway

References, PMID: 12814644, 19691581, 16673264, 36098799, 30919939, 11434702, 30906986, 26513704, 29332224, 30046749, 32682574, 14697207